EMBL GEMs Bacillus dakarensis Marseille P3515: Murein Recycling
Organism: Bacillus dakarensis Marseille P3515
11 reactions and 5 genes.
The model file names no subsystems; reactions are grouped by the subsystem or pathway that their identifiers have in BiGG, VMH, KEGG or MetaCyc, so a group may be only a fragment of its pathway.

1. Murein D,D-endopeptidase (murein5px4p) (periplasm)
   H2O + Two disacharide linked murein units, pentapeptide crosslinked tetrapeptide (A2pm->D-ala) (middle of chain) → Two linked disacharide pentapeptide and tetrapeptide murein units (uncrosslinked, middle of chain)  (periplasm)
   Genes: WP_084783256.1

2. Murein D,D-endopeptidase (murein4px4px4p) (periplasm)
   H2O + Three disacharide linked murein units (tetrapeptide crosslinked tetrapeptide (A2pm->D-ala) & tetrapeptide corsslinked tetrapeptide (A2pm->D-ala)) (middle of chain) → Three disacharide linked murein units (tetrapeptide crosslinked tetrapeptide (A2pm->D-ala), one uncrosslinked tetrapaptide) (middle of chain)  (periplasm)
   Genes: WP_084783256.1

3. Murein lytic transglycosylase (murein4px4p4p) (periplasm)
   Three disacharide linked murein units (tetrapeptide crosslinked tetrapeptide (A2pm->D-ala), one uncrosslinked tetrapaptide) (middle of chain) → N-Acetyl-D-glucosamine(anhydrous)N-Acetylmuramyl-tetrapeptide + Two disacharide linked murein units, tetrapeptide corsslinked tetrapeptide (A2pm->D-ala) (middle of chain)  (periplasm)
   Genes: WP_077211200.1

4. N-Acetyl-D-glucosamine(anhydrous)N-Acetylmuramyl-tetrapeptide L,D-carboxypeptidase (periplasmic)
   N-Acetyl-D-glucosamine(anhydrous)N-Acetylmuramyl-tetrapeptide + H2O → D-Alanine + N-Acetyl-D-glucosamine(anhydrous)N-Acetylmuramyl-tripeptide  (periplasm)

5. N-Acetyl-D-glucosamine(anhydrous)N-Acetylmuramyl-tripeptide amidase (periplasm)
   N-Acetyl-D-glucosamine(anhydrous)N-Acetylmuramyl-tripeptide + H2O → L-alanine-D-glutamate-meso-2,6-diaminoheptanedioate + N-Acetyl-D-glucosamine(anhydrous)N-Acetylmuramic acid  (periplasm)

6. Murein D,D-endopeptidase (murein4px4p) (periplasm)
   H2O + Two disacharide linked murein units, tetrapeptide corsslinked tetrapeptide (A2pm->D-ala) (middle of chain) → Two linked disacharide tetrapeptide murein units (uncrosslinked, middle of chain)  (periplasm)
   Genes: WP_084783256.1

7. Murein lytic transglycosylase (murein4p4p) (periplasm)
   Two linked disacharide tetrapeptide murein units (uncrosslinked, middle of chain) → 2 N-Acetyl-D-glucosamine(anhydrous)N-Acetylmuramyl-tetrapeptide  (periplasm)
   Genes: WP_077211200.1

8. Murein L,D-endopeptidase (murein3px3p) (periplasm)
   H2O + Two disacharide linked murein units, tripeptide crosslinked tripeptide (A2pm->A2pm) (middle of chain) → Two linked disacharide tripeptide murein units (uncrosslinked, middle of chain)  (periplasm)
   Genes: WP_077211570.1 or WP_077214249.1 or WP_077215193.1

9. Murein lytic transglycosylase (murein3p3p) (periplasm)
   Two linked disacharide tripeptide murein units (uncrosslinked, middle of chain) → 2 N-Acetyl-D-glucosamine(anhydrous)N-Acetylmuramyl-tripeptide  (periplasm)
   Genes: WP_077211200.1

10. Murein L,D-endopeptidase (murein5px3p) (periplasm)
   H2O + Two disacharide linked murein units, pentapeptide corsslinked tripeptide (A2pm->A2pm) (middle of chain) → Two linked disacharide pentapeptide and tripeptide murein units (uncrosslinked, middle of chain)  (periplasm)
   Genes: WP_077211570.1 or WP_077214249.1 or WP_077215193.1

11. Murein lytic transglycosylase (murein4p3p) (periplasm)
   Two linked disacharide tetrapeptide and tripeptide murein units (uncrosslinked, middle of chain) → N-Acetyl-D-glucosamine(anhydrous)N-Acetylmuramyl-tripeptide + N-Acetyl-D-glucosamine(anhydrous)N-Acetylmuramyl-tetrapeptide  (periplasm)
   Genes: WP_077211200.1